One subsystem of EMBL GEMs Pseudobacteroides cellulosolvens ATCC 35603 DSM 2933, a genome-scale metabolic model of Pseudobacteroides cellulosolvens ATCC 35603 DSM 2933: 19 reactions and 1 gene.
The model file names no subsystems; reactions are grouped by the subsystem or pathway that their identifiers have in BiGG, VMH, KEGG or MetaCyc, so a group may be only a fragment of its pathway.

- D-Arabinose 5-phosphate + H2O + Phosphoenolpyruvate → 3-Deoxy-D-manno-octulosonate 8-phosphate + Phosphate in the cytosol. 3-deoxy -D-manno-octulosonic -acid 8-phosphate synthase (EC 2.5.1.55), no gene assigned.
- H2O + 3-Deoxy-D-manno-octulosonate 8-phosphate → 3-Deoxy-D-manno-2-octulosonate + Phosphate in the cytosol. 3-deoxy-manno-octulosonate-8-phosphatase (EC 3.1.3.45), no gene assigned.
- CTP + 3-Deoxy-D-manno-2-octulosonate → CMP-3-deoxy-D-manno-octulosonate + Diphosphate in the cytosol. 3-deoxy-manno-octulosonate cytidylyltransferase (EC 2.7.7.38), no gene assigned.
- CMP-3-deoxy-D-manno-octulosonate + 2,3,2'3'-Tetrakis(beta-hydroxymyristoyl)-D-glucosaminyl-1,6-beta-D-glucosamine 1,4'-bisphosphate → CMP + H+ + KDO-lipid IV(A) in the cytosol. 3-deoxy-D-manno-octulosonic acid transferase (EC 2.4.99.12), no gene assigned.
- CMP-3-deoxy-D-manno-octulosonate + KDO-lipid IV(A) → CMP + H+ + KDO(2)-lipid IV(A) in the cytosol. 3-deoxy-D-manno-octulosonic acid transferase (EC 2.4.99.13), no gene assigned.
- Cis-hexadec-9-enoyl-[acyl-carrier protein] (n-C16:1) + KDO(2)-lipid IV(A) → Acyl carrier protein + KDO(2)-lipid IV(A) with palmitoleoyl in the cytosol. Endotoxin Synthesis (palmitoleoyl ACP), no gene assigned.
- (R)-3-Hydroxytetradecanoyl-[acyl-carrier protein] + UDP-N-acetyl-D-glucosamine ⇌ Acyl carrier protein + UDP-3-O-(3-hydroxytetradecanoyl)-N-acetylglucosamine in the cytosol. UDP-N-acetylglucosamine acyltransferase (EC 2.3.1.129), no gene assigned.
- H2O + UDP-3-O-(3-hydroxytetradecanoyl)-N-acetylglucosamine → Acetate + UDP-3-O-(3-hydroxytetradecanoyl)-D-glucosamine in the cytosol. UDP-3-O-acetylglucosamine deacetylase (EC 3.5.1.108), no gene assigned.
- (R)-3-Hydroxytetradecanoyl-[acyl-carrier protein] + UDP-3-O-(3-hydroxytetradecanoyl)-D-glucosamine → Acyl carrier protein + H+ + UDP-2,3-bis(3-hydroxytetradecanoyl)glucosamine in the cytosol. UDP-3-O-(3-hydroxymyristoyl)glucosamine acyltransferase (EC 2.3.1.191), no gene assigned.
- 2,3-Bis(3-hydroxytetradecanoyl)-beta-D-glucosaminyl 1-phosphate + UDP-2,3-bis(3-hydroxytetradecanoyl)glucosamine → H+ + Lipid A Disaccharide + UDP in the cytosol. Lipid A disaccaride synthase (EC 2.4.1.182), no gene assigned.
- ATP + Lipid A Disaccharide → ADP + H+ + 2,3,2'3'-Tetrakis(beta-hydroxymyristoyl)-D-glucosaminyl-1,6-beta-D-glucosamine 1,4'-bisphosphate in the cytosol. Tetraacyldisaccharide 4'kinase (EC 2.7.1.130), no gene assigned.
- H2O + UDP-2,3-bis(3-hydroxytetradecanoyl)glucosamine → 2 H+ + 2,3-Bis(3-hydroxytetradecanoyl)-beta-D-glucosaminyl 1-phosphate + UMP in the cytosol. UDP-sugar hydrolase (EC 3.6.1.54), no gene assigned.
- KDO(2)-lipid IV(A) with palmitoleoyl + Myristoyl-ACP (n-C14:0ACP) → Acyl carrier protein + Cold adapted KDO(2)-lipid (A) in the cytosol. Endotoxin Synthesis (myristoyl transferase), no gene assigned.
- ATP [cytosol] + H2O [cytosol] + Cold adapted KDO(2)-lipid (A) [cytosol] → ADP [cytosol] + H+ [cytosol] + Phosphate [cytosol] + Cold adapted KDO(2)-lipid (A) [periplasm]. Lipid (cold) A transport via ABC system (periplasm), encoded by WP_036936437.1.
- ATP [cytosol] + H2O [cytosol] + Cold adapted KDO(2)-lipid (A) [periplasm] → ADP [cytosol] + H+ [cytosol] + Phosphate [cytosol] + Cold adapted KDO(2)-lipid (A) [extracellular space]. Cold lipid A transport via ABC system (periplasm to extracellular), no gene assigned.
- Undecaprenyl phosphate + UDPgalactose → UMP + Undecaprenyl-diphosphate-galactose in the cytosol. Galactosyltransferase LPS O antigen biosynthesis, no gene assigned.
- DTDP-L-rhamnose + Undecaprenyl-diphosphate-galactose → DTDP + H+ + Undecaprenyl-diphosphate-galactose-rhamnose in the cytosol. Rhamnosyl transferase LPS O antigen biosynthesis, no gene assigned.
- GDP-D-mannose + Undecaprenyl-diphosphate-galactose-rhamnose → GDP + H+ + Undecaprenyl-diphosphate-galactose-rhamnose-mannose in the cytosol. Mannosyl transferase LPS O antigen biosynthesis, no gene assigned.
- Undecaprenyl-diphosphate-galactose-rhamnose-mannose + CDP-abequose → CDP + H+ + Undecaprenyl diphosphate galactose-rhamnose-mannose-abequose in the cytosol. Abequosyl transferase LPS O antigen biosynthesis, no gene assigned.

Subsystem: Lipopolysaccharide Biosynthesis / Recycling